EMBL GEMs Actinoalloteichus cyanogriseus NRRL B 2194: PHAs Metabolism
Organism: Actinoalloteichus cyanogriseus NRRL B 2194
10 reactions and 2 genes.
The model file names no subsystems; reactions are grouped by the subsystem or pathway that their identifiers have in BiGG, VMH, KEGG or MetaCyc, so a group may be only a fragment of its pathway.

reaction | equation | compartment | EC | gene rule | PMID
3HAACOAT100: 3 Hydroxyacyl ACPCoA Transacylase | (R)-3-Hydroxydecanoyl-[acyl-carrier protein] + Coenzyme A <=> Acyl carrier protein + (R)-Hydroxydecanoyl-CoA | cytosol | - | WP_081893541.1 | -
3HAACOAT120: 3 Hydroxyacyl ACPCoA Transacylase | (R)-3-Hydroxydodecanoyl-[acyl-carrier protein] + Coenzyme A <=> Acyl carrier protein + (R)-3-Hydroxydodecanoyl-CoA | cytosol | - | WP_081893541.1 | -
3HAACOAT140: 3 Hydroxyacyl ACPCoA Transacylase | (R)-3-Hydroxytetradecanoyl-[acyl-carrier protein] + Coenzyme A <=> Acyl carrier protein + (R)-3-hydroxytetradecanoyl-coa | cytosol | - | WP_081893541.1 | -
3HAACOAT60: 3 Hydroxyacyl ACPCoA Transacylase | (R)-3-Hydroxyhexanoyl-[acyl-carrier protein] + Coenzyme A <=> Acyl carrier protein + (R)-Hydroxyhexanoyl-CoA | cytosol | - | WP_081893541.1 | -
3HAACOAT80: 3 Hydroxyacyl ACPCoA Transacylase | (R)-3-Hydroxyoctanoyl-[acyl-carrier protein] + Coenzyme A <=> Acyl carrier protein + (R)-Hydroxyoctanoyl-CoA | cytosol | - | WP_081893541.1 | -
RHACOAR80: 3R  3 Hydroxyacyl CoANADP oxidoreductase | 3-Oxooctanoyl-CoA + H+ + Nicotinamide adenine dinucleotide phosphate - reduced <=> Nicotinamide adenine dinucleotide phosphate + (R)-Hydroxyoctanoyl-CoA | cytosol | 1.1.1.36 | WP_026418092.1 | -
RHACOAR60: 3R  3 Hydroxyacyl CoANADP oxidoreductase | 3-Oxohexanoyl-CoA + H+ + Nicotinamide adenine dinucleotide phosphate - reduced <=> Nicotinamide adenine dinucleotide phosphate + (R)-Hydroxyhexanoyl-CoA | cytosol | 1.1.1.36 | WP_026418092.1 | -
RHACOAR140: 3R  3 Hydroxyacyl CoANADP oxidoreductase | 3-Oxotetradecanoyl-CoA + H+ + Nicotinamide adenine dinucleotide phosphate - reduced <=> Nicotinamide adenine dinucleotide phosphate + (R)-3-hydroxytetradecanoyl-coa | cytosol | 1.1.1.36 | WP_026418092.1 | -
RHACOAR120: R  Hydroxyacyl CoANADP oxidoreductase | 3-Oxododecanoyl-CoA + H+ + Nicotinamide adenine dinucleotide phosphate - reduced <=> Nicotinamide adenine dinucleotide phosphate + (R)-3-Hydroxydodecanoyl-CoA | cytosol | - | WP_026418092.1 | -
RHACOAR100: 3R  3 Hydroxyacyl CoANADP oxidoreductase | 3-Oxodecanoyl-CoA + H+ + Nicotinamide adenine dinucleotide phosphate - reduced <=> Nicotinamide adenine dinucleotide phosphate + (R)-Hydroxydecanoyl-CoA | cytosol | 1.1.1.36 | WP_026418092.1 | -

Genes: WP_081893541.1, WP_026418092.1